Pathway: Propanoate metabolism - Burkholderia territorii
KEGG pathway btei00640
Organism: Burkholderia territorii (Prokaryotes > Bacteria > Betaproteobacteria > Burkholderia)
Projected from a reference pathway through KEGG orthologs, so not all of it need apply to this organism.
Class: Metabolism > Carbohydrate metabolism

## Methylcitrate cycle (module M00982, complete in this genome)
(1) Oxaloacetate + Propanoyl-CoA <=> 2-Methylcitrate. 2-Methylcitrate + CoA <=> Propanoyl-CoA + Oxaloacetate + H2O (R00931, EC 2.3.3.5). Catalysed by 2-methylcitrate synthase: WS51_10210.
(2) 2-Methylcitrate => 2-Methyl-trans-aconitate. 2-Methylcitrate <=> 2-Methyl-trans-aconitate + H2O (R11263, EC 4.2.1.117). Catalysed by 2-methylcitrate dehydratase (2-methyl-trans-aconitate forming): WS51_10205.
(3) 2-Methyl-trans-aconitate <=> (Z)-But-2-ene-1,2,3-tricarboxylate (R11264, EC 5.3.3.-). Catalysed by 2-methylaconitate isomerase: WS51_10200.
* Alternative to steps 2-3: 2-Methylcitrate => (Z)-But-2-ene-1,2,3-tricarboxylate. 2-Methylcitrate <=> (Z)-But-2-ene-1,2,3-tricarboxylate + H2O (R04424, EC 4.2.1.79). Catalysed by 2-methylcitrate dehydratase: WS51_01400, prpD (WS51_03080).
(4) (Z)-But-2-ene-1,2,3-tricarboxylate <=> (2S,3R)-3-Hydroxybutane-1,2,3-tricarboxylate. (2S,3R)-3-Hydroxybutane-1,2,3-tricarboxylate <=> (Z)-But-2-ene-1,2,3-tricarboxylate + H2O (R04425, EC 4.2.1.99). Catalysed by aconitate hydratase 2 / 2-methylisocitrate dehydratase: WS51_26705; aconitate hydratase A / 2-methylisocitrate dehydratase: acnA (WS51_03075).
(5) (2S,3R)-3-Hydroxybutane-1,2,3-tricarboxylate <=> Succinate. (2S,3R)-3-Hydroxybutane-1,2,3-tricarboxylate <=> Pyruvate + Succinate (R00409, EC 4.1.3.30). Catalysed by isocitrate/methylisocitrate lyase: WS51_05585, WS51_20575; methylisocitrate lyase: prpB (WS51_10215).
(6) Succinate => Fumarate. Quinone + Succinate <=> Hydroquinone + Fumarate (R02164, EC 1.3.5.1). Catalysed by succinate dehydrogenase flavoprotein subunit: WS51_03115; succinate dehydrogenase iron-sulfur subunit: sdhB (WS51_03120), sdhB (WS51_27210); succinate dehydrogenase cytochrome b subunit: WS51_03105; succinate dehydrogenase membrane anchor subunit: WS51_03110.
(7) Fumarate => (S)-Malate. (S)-Malate <=> Fumarate + H2O (R01082, EC 4.2.1.2). Catalysed by fumarate hydratase, class I: WS51_21335; fumarate hydratase, class II: WS51_15695.
(8) (S)-Malate => Oxaloacetate. (S)-Malate + NAD+ <=> Oxaloacetate + NADH + H+ (R00342, EC 1.1.1.37). Catalysed by malate dehydrogenase: WS51_03095, WS51_28535. Alternatively: (S)-Malate + Quinone <=> Oxaloacetate + Hydroquinone (R00361, EC 1.1.5.4). Catalysed by malate dehydrogenase (quinone): WS51_00615.

## Further reactions
* Propenoyl-CoA <=> 3-Hydroxypropionyl-CoA. 3-Hydroxypropionyl-CoA <=> Propenoyl-CoA + H2O (R03045, EC 4.2.1.17). Catalysed by enoyl-CoA hydratase: WS51_13065.
* 3-Oxopropanoate => Acetyl-CoA. 3-Oxopropanoate + CoA + NAD+ <=> Acetyl-CoA + CO2 + NADH + H+ (R00705, EC 1.2.1.18, 1.2.1.27). Catalysed by malonate-semialdehyde dehydrogenase (acetylating) / methylmalonate-semialdehyde dehydrogenase: WS51_03585, WS51_04880, WS51_08130, WS51_17390.
* 3-Oxopropanoate => Acetyl-CoA. 3-Oxopropanoate + CoA + NADP+ <=> Acetyl-CoA + CO2 + NADPH + H+ (R00706, EC 1.2.1.18). Catalysed by malonate-semialdehyde dehydrogenase (acetylating) / methylmalonate-semialdehyde dehydrogenase: WS51_03585, WS51_04880, WS51_08130, WS51_17390.
* Propanoyl-CoA <=> Propionyladenylate. Propionyladenylate + CoA <=> AMP + Propanoyl-CoA (R00926, EC 6.2.1.1). Catalysed by acetyl-CoA synthetase: WS51_08135, WS51_16915, WS51_21320, WS51_27940, WS51_29345, WS51_29895.
* Propionyladenylate <=> Propanoate. ATP + Propanoate <=> Diphosphate + Propionyladenylate (R01354, EC 6.2.1.1). Catalysed by acetyl-CoA synthetase: WS51_08135, WS51_16915, WS51_21320, WS51_27940, WS51_29345, WS51_29895.
* Propanoyl phosphate <=> Propanoyl-CoA. Propanoyl-CoA + Orthophosphate <=> Propanoyl phosphate + CoA (R00921, EC 2.3.1.8). Catalysed by phosphate acetyltransferase: WS51_27745.
* Thiamin diphosphate + 2-Oxobutanoate => 2-(alpha-Hydroxypropyl)thiamine diphosphate. 2-Oxobutanoate + Thiamin diphosphate <=> 2-(alpha-Hydroxypropyl)thiamine diphosphate + CO2 (R10996, EC 1.2.4.4). Catalysed by 2-oxoisovalerate dehydrogenase E1 component subunit alpha: WS51_16570; 2-oxoisovalerate dehydrogenase E1 component subunit beta: WS51_16575.
* 2-(alpha-Hydroxypropyl)thiamine diphosphate + Enzyme N6-(lipoyl)lysine <=> Enzyme N6-(S-propyldihydrolipoyl)lysine + Thiamin diphosphate (R10997, EC 1.2.4.4). Catalysed by 2-oxoisovalerate dehydrogenase E1 component subunit alpha: WS51_16570; 2-oxoisovalerate dehydrogenase E1 component subunit beta: WS51_16575.
* Enzyme N6-(S-propyldihydrolipoyl)lysine => Enzyme N6-(dihydrolipoyl)lysine + Propanoyl-CoA. Propanoyl-CoA + Enzyme N6-(dihydrolipoyl)lysine <=> CoA + Enzyme N6-(S-propyldihydrolipoyl)lysine (R10998, EC 2.3.1.168). Catalysed by 2-oxoisovalerate dehydrogenase E2 component (dihydrolipoyl transacylase): WS51_16580.
* Enzyme N6-(dihydrolipoyl)lysine => Enzyme N6-(lipoyl)lysine. Enzyme N6-(dihydrolipoyl)lysine + NAD+ <=> Enzyme N6-(lipoyl)lysine + NADH + H+ (R07618, EC 1.8.1.4). Catalysed by dihydrolipoyl dehydrogenase: WS51_16585, WS51_17815, WS51_21015.
* Propanoate <=> Propanoyl phosphate. ATP + Propanoate <=> ADP + Propanoyl phosphate (R01353, EC 2.7.2.1). Catalysed by acetate kinase: WS51_27720.
* 3-Oxopropanoate <=> beta-Alanine. L-Alanine + 3-Oxopropanoate <=> Pyruvate + beta-Alanine (R00907, EC 2.6.1.18). Catalysed by beta-alanine--pyruvate transaminase: WS51_04875.
* beta-Alanine <=> 3-Oxopropanoate. beta-Alanine + 2-Oxoglutarate <=> 3-Oxopropanoate + L-Glutamate (R00908, EC 2.6.1.19). Catalysed by 4-aminobutyrate aminotransferase: WS51_09720.
* Acetyl-CoA => Malonyl-CoA. ATP + Acetyl-CoA + HCO3- <=> ADP + Orthophosphate + Malonyl-CoA (R00742, EC 6.4.1.2). Catalysed by acetyl-CoA carboxylase, biotin carboxylase subunit: WS51_13375; acetyl-CoA carboxylase carboxyl transferase subunit alpha: WS51_20735; acetyl-CoA carboxylase carboxyl transferase subunit beta: WS51_03235; acetyl-CoA carboxylase biotin carboxyl carrier protein: WS51_13380.
* (S)-Methylmalonate semialdehyde => Propanoyl-CoA. (S)-Methylmalonate semialdehyde + CoA + NAD+ <=> Propanoyl-CoA + CO2 + NADH + H+ (R00935, EC 1.2.1.27). Catalysed by malonate-semialdehyde dehydrogenase (acetylating) / methylmalonate-semialdehyde dehydrogenase: WS51_03585, WS51_04880, WS51_08130, WS51_17390.
* Succinate <=> Succinyl-CoA. ATP + Succinate + CoA <=> ADP + Orthophosphate + Succinyl-CoA (R00405, EC 6.2.1.5). Catalysed by succinyl-CoA synthetase alpha subunit: WS51_23655; succinyl-CoA synthetase beta subunit: sucC (WS51_23660).
* Glycerone phosphate => Methylglyoxal. Glycerone phosphate <=> Methylglyoxal + Orthophosphate (R01016, EC 4.2.3.3). Catalysed by methylglyoxal synthase: WS51_21840.

## Modules complete in this genome
* Methylcitrate cycle (M00982)
